Menaquinone biosynthesis in Candidatus Photodesmus blepharonis

Class: Quinol/quinone metabolism. Proteins placed by automatic annotation (unreviewed entries).

Sub-pathway: menaquinol from 1,4-dihydroxy-2-naphthoate
Step 2 of 2: demethylmenaquinone methyltransferase (EC 2.1.1.163); 2-methoxy-6-polyprenyl-1,4-benzoquinol methylase (EC 2.1.1.201). Genes: ubiE (CF67_17054, A0A084CNR8)
  a 2-demethylmenaquinol + S-adenosyl-L-methionine = a menaquinol + S-adenosyl-L-homocysteine + H(+) [RHEA:42640]
  a 2-methoxy-6-(all-trans-polyprenyl)benzene-1,4-diol + S-adenosyl-L-methionine = a 5-methoxy-2-methyl-3-(all-trans-polyprenyl)benzene-1,4-diol + S-adenosyl-L-homocysteine + H(+) [RHEA:28286]
